Nakamurella antarctica S14-144
==============================

Carbohydrate-active enzymes of this genome, by CAZy family (locus or protein name [GenBank protein]).
Taxonomy ID: 1902245
Lineage: cellular organisms; Bacteria; Bacillati; Actinomycetota; Actinomycetes; Nakamurellales; Nakamurellaceae; Nakamurella
Glycoside Hydrolases (GH) in 27 proteins; GlycosylTransferases (GT) in 32 proteins; Carbohydrate Esterases (CE) in 2 proteins; Carbohydrate-Binding Modules (CBM) in 5 proteins

GH1
  EH165_11470 [AZI58661.1]
  EH165_13645 [AZI59032.1]
GH3
  EH165_08615 [AZI58190.1]
GH13
  EH165_05895 [AZI57749.1]
  EH165_08785 [AZI58218.1]
  EH165_07185 (TreZ) [AZI59472.1]
  EH165_06490 (TreS) [AZI57850.1]
  EH165_00485 [AZI59300.1]
  EH165_09325 [AZI58309.1]
  EH165_07180 (TreY) [AZI57958.1]
  EH165_06495 [AZI57851.1]
GH15
  EH165_14155 [AZI59641.1]
GH16
  EH165_03415 [AZI57349.1]
  EH165_09630 [AZI58360.1]
GH31
  EH165_00715 [AZI56908.1]
GH36
  EH165_00225 [AZI56827.1]
GH42
  EH165_00205 [AZI56825.1]
GH65
  EH165_02550 [AZI57203.1]
GH105
  EH165_01615 [AZI57057.1]
  EH165_10120 [AZI58440.1]
GH176
  EH165_01070 [AZI56969.1]
GH184
  EH165_04060 [AZI57457.1]
GHnc
  EH165_14015 [AZI59089.1]
GT2
  EH165_10670 [AZI58522.1]
  EH165_07005 [AZI57926.1]
  EH165_10620 [AZI58514.1]
  EH165_14885 [AZI59659.1]
  EH165_10640 [AZI58516.1]
  EH165_10630 [AZI59563.1]
  EH165_03430 [AZI57351.1]
  EH165_10550 [AZI58505.1]
  EH165_03425 [AZI57350.1]
  EH165_10760 [AZI58538.1]
  EH165_00075 [AZI56805.1]
GT2+GTnc
  EH165_10695 [AZI58527.1]
GT4
  EH165_10665 [AZI58521.1]
  EH165_10635 [AZI59564.1]
  EH165_10655 [AZI58519.1]
  EH165_06125 [AZI57787.1]
  EH165_08245 (GlgA) [AZI58130.1]
  EH165_05740 [AZI57721.1]
GT20
  EH165_13195 [AZI58955.1]
GT26
  EH165_03445 [AZI57353.1]
GT28
  EH165_05380 (MurG) [AZI57668.1]
GT35
  EH165_06500 [AZI57852.1]
GT39
  EH165_03285 [AZI57327.1]
GT51
  EH165_02145 [AZI57144.1]
GT87
  EH165_02320 [AZI57167.1]
  EH165_03025 [AZI57285.1]
  EH165_03930 [AZI57435.1]
  EH165_03750 [AZI57405.1]
GT119
  EH165_05375 (FtsW) [AZI57667.1]
  EH165_00905 [AZI59308.1]
GTnc
  EH165_11535 [AZI58673.1]
CE14
  EH165_04035 (MshB) [AZI57453.1]
  EH165_03640 (McA) [AZI59372.1]
CBM48+GH13
  EH165_08745 (GlgX) [AZI58212.1]
  EH165_06505 (GlgX) [AZI57853.1]
  EH165_07175 (GlgX) [AZI57957.1]
  EH165_06480 (GlgB) [AZI57848.1]
CBM50
  EH165_07490 [AZI58007.1]